AMP biosynthesis via de novo pathway in Nitrobacter winogradskyi Nb-255

Class: Purine metabolism. Proteins placed by automatic annotation (unreviewed entries).

Sub-pathway: AMP from IMP
Step 2 of 2: adenylosuccinate lyase (EC 4.3.2.2). Genes: Nwi_2167 (Q3SQM0)
  N(6)-(1,2-dicarboxyethyl)-AMP = fumarate + AMP [RHEA:16853]
  (2S)-2-[5-amino-1-(5-phospho-beta-D-ribosyl)imidazole-4-carboxamido]succinate = 5-amino-1-(5-phospho-beta-D-ribosyl)imidazole-4-carboxamide + fumarate [RHEA:23920]
